Organism: Solanum tuberosum
Source: MapMan bin assignment (Mercator4 v7, UniTato)

Genes assigned to this bin (1):
- Soltu.DM.01G037120

MapMan bin: 6 > 1 > 5 > 3
Identifier: 6.1.5.3
Parent bin: Nucleotide metabolism > purines > catabolism
